Ligand: KLRF2
Organism: Pan troglodytes

Receptors in cell-cell communication lists:
CLEC2A: listed by ConnectomeDB2025; inferred from the human pair; PMID 20194751